One subsystem of 2792979.9 (emmamglass/bacterialvaginosis_interactions), a genome-scale metabolic model of Gardnerella swidsinskii: 4 reactions and 12 genes.
The model file names no subsystems; reactions are grouped by the subsystem or pathway that their identifiers have in BiGG, VMH, KEGG or MetaCyc, so a group may be only a fragment of its pathway.
The model names genes by KEGG entries, such as ffa:FFWV33_10370. These are probably homologs, not this organism's own genes.

- Selenite + 3 NADPH + 4 H+ <=> Selenide + 3 H2O + 3 NADP in the cytosol. Hydrogen selenide:NADP+ oxidoreductase (EC 1.8.1.-, 1.8.1.9), encoded by ffa:FFWV33_10370 or myv:G155_14230 or gva:HMPREF0424_0054 or sfu:Sfum_3874.
- Methylselenic acid + 2 NADPH + 3 H+ <=> Methaneselenol + 2 H2O + 2 NADP in the cytosol. methaneselenol:NADP+ oxidoreductase (EC 1.8.1.9), encoded by ffa:FFWV33_10370 or myv:G155_14230 or gva:HMPREF0424_0054 or sfu:Sfum_3874.
- Selenate + ATP <=> PPi + Adenylylselenate in the cytosol. ATP:selenate adenylyltransferase (EC 2.7.7.4), encoded by pmob:HG718_01310 or abq:ABAZ39_06030 or rpd:RPD_1153 or azt:TSH58p_03810 or pcay:FRD00_13355 or rpe:RPE_1761.
- Selenohomocysteine + 5-Methyltetrahydropteroyltri-L-glutamate <=> Tetrahydropteroyltri-L-glutamate + Selenomethionine in the cytosol. 5-methyltetrahydropteroyltri-L-glutamate:L-selenohomocysteine Se-methyltransferase (EC 2.1.1.13, 2.1.1.14), encoded by gva:HMPREF0424_0934 or daa:AKL17_2636.

Genes: ffa:FFWV33_10370, myv:G155_14230, gva:HMPREF0424_0054, sfu:Sfum_3874, pmob:HG718_01310, abq:ABAZ39_06030, rpd:RPD_1153, azt:TSH58p_03810, pcay:FRD00_13355, rpe:RPE_1761, gva:HMPREF0424_0934, daa:AKL17_2636

Subsystem: Selenocompound metabolism